MapMan bin: Redox homeostasis > glutathione-based redox regulation > glutathione S-transferase activities > class tau glutathione S-transferase
Species: Zea mays
Database: MapMan bin assignment (PLAZA 5.0)
Identifier: 10.3.3.3
Parent bin: Redox homeostasis > glutathione-based redox regulation > glutathione S-transferase activities

Genes assigned to this bin (36):
- LOC100192043 (glutathione S-transferase GSTU6)
- LOC100280815 (glutathione S-transferase GSTU6)
- LOC100285806 (glutathione S-transferase GSTU6)
- LOC100502255 (bronze 2)
- LOC100856957 (glutathione S-transferase GSTU6)
- LOC103626044 (probable glutathione S-transferase MSR-1)
- LOC103637303 (probable glutathione S-transferase GSTU6)
- LOC103637314 (probable glutathione S-transferase GSTU6)
- LOC103650740 (probable glutathione S-transferase)
- LOC118471889 (probable glutathione S-transferase GSTU6)
- LOC541834 (glutathione transferase19)
- LOC541836 (glutathione S-transferase GST 21)
- LOC541837 (glutathione transferase24)
- LOC541839 (glutathione S-transferase GST 26)
- LOC541840 (glutathione transferase28)
- LOC541842 (glutathione transferase31)
- LOC541845 (glutathione transferase23)
- LOC541846 (glutathione transferase37)
- LOC541847 (glutathione S-transferase GST 38)
- LOC541848 (glutathione transferase39)
- LOC541849 (glutathione transferase41)
- LOC541850 (glutathione S-transferase42)
- LOC541991 (glutathione transferase 6)
- LOC542491 (glutathione transferase35)
- LOC542587 (glutathione transferase 7)
- LOC542631 (probable glutathione S-transferase GSTU6)
- LOC542632 (glutathione transferase27)
- LOC542633 (uncharacterized LOC542633)
- LOC542634 (glutathione S-transferase GST 34)
- LOC542734 (glutathione transferase 5)
- Zm00001eb141040
- Zm00001eb151180
- Zm00001eb183030
- Zm00001eb227140
- Zm00001eb404560
- Zm00001eb404590
